Exchange and demand reactions in Streptomyces phaeochromogenes NRRL B 1248
Subsystem of EMBL GEMs Streptomyces phaeochromogenes NRRL B 1248, a genome-scale metabolic model of Streptomyces phaeochromogenes NRRL B 1248. It holds 225 reactions.

Boundary reactions, extracellular space, both ways: (S)-Propane-1,2-diol; D-Glucose; H2O; 2',3'-Cyclic AMP; 2',3'-Cyclic CMP; 2',3'-Cyclic GMP; 2',3'-Cyclic UMP; 2-Dehydro-D-gluconate; H+; 2 Hydroxymethyl phenol; 2-Phosphoglycolate; 3,4-Dihydroxybenzoate; L-Leucine; 3 Hydroxyphenylacetic acid; 3-Methylbutanoic acid; 4-Hydroxybenzaldehyde; 4-Hydroxybenzoate; L-Alanine; Chloride; 5-Methylthio-D-ribose; Dextrin; Starch; L-Arabinose; Alpha-L-Arabinan (3 subunits); L Arabinitol; 4-Aminobutanoate; Acetaldehyde; Acetate; Choline; N-Acetylneuraminate; Phosphate; Acetyl-cystine-bimane; Adenosine; Inosine; Ammonium; Adenine; Acetamide; Agmatine; L-Malate; D-Alanyl-D-alanine; L-Asparagine; D-Alanine; L-Glutamine; Glycine; L-Serine; L-Threonine; L-Arginine; Allantoin; AMP; Maltose; N-Acetyl-D-glucosamine(anhydrous)N-Acetylmuramic acid; D Arabinose; Fe3+; Arbutin; L-Lysine; Ornithine; L-Aspartate; Arsenite; Arsenate; Potassium; L-Proline; Beta-Alanine; Cellobiose; Methanol; Alpha Methyl D glucoside; Beta Methylglucoside; Bimane; R R 2 3 Butanediol; Butanesulfonate; Butanesulfonate; Butyrate (n-C4:0); Benzyl alcohol; Benzoate; Calcium; Cellulose (n=4 repeating units); Choline sulfate; Citrate; Magnesium; Mn2+; Co2+; Zinc; Succinate; Formate; Oxalate; CMP; CO2; Carbon monoxide; L-Carnitine; Cytosine; Cu2+; Cu+; Cyanate; O2; L-Glutamate; Diacetyl; Deoxyadenosine; DAMP; Decanoate (n-C10:0); DCMP; DGMP; Deoxyguanosine; D-Lactate; Deoxyribose; D-Serine; Celluose (n=500 repeating units, beta-1,4 glc); D-Galacturonate; Ethanesulfonate; Ethanesulfonate; Ethanol; H2; Fe2+; Enterochelin; D-Fructose; Fumarate; Sn-Glycero-3-phosphoethanolamine; D-Galactose; Galactitol; D-Gluconate; D Gluconate; D-Glucarate; D-Glucuronate; Beta-1,3/1,4-glucan (Barley, n=1500, Glc beta1->3,4 Glc); Beta-1,3/1,4-glucan (Barley, n=6, Glc beta1->3,4 Glc); Beta-1,3/1,4-glucan (Barley, n=4, Glc beta1->3,4 Glc); Glycerol 3-phosphate; D-Glyceraldehyde; Glycine betaine; Glycolate; Glycerol; GMP; Guanosine; Guanine; Hydrogen sulfide; 3-hydroxycinnamic acid; Protoheme; Hexanesulfonate; L-Histidine; 4-Hydroxyphenylacetate; 3-(3-hydroxy-phenyl)propionate; Hydroquinone; Hypoxanthine; Taurine; Isobutyrate; Isocitrate; L-Isoleucine; IMP; Myo-Inositol; Isethionic acid; Isethionate; Alpha L Arabinan.
Boundary reactions, extracellular space, both ways: Lactose; L-Lactate; Laminaribiose; Laminarin (n=30 repeat units, beta -1,3 glc); Maltoheptaose; D-Mannose; Mannotetraose; Two linked disacharide pentapeptide murein units (uncrosslinked, middle of chain); Two disacharide linked murein units, pentapeptide crosslinked tetrapeptide (A2pm->D-ala) (middle of chain); Two disacharide linked murein units, pentapeptide corsslinked tripeptide (A2pm->A2pm) (middle of chain); Three linked disacharide pentapeptide murein units (uncrosslinked, middle of chain); Three disacharide linked murein units (pentapeptide crosslinked tetrapeptide (A2pm->D-ala) tetrapeptide corsslinked tetrapeptide (A2pm->D-ala)) (middle of chain); Two disacharide linked murein units, tetrapeptide corsslinked tetrapeptide (A2pm->D-ala) (middle of chain); Three disacharide linked murein units (tetrapeptide crosslinked tetrapeptide (A2pm->D-ala) & tetrapeptide corsslinked tetrapeptide (A2pm->D-ala)) (middle of chain); Two linked disacharide pentapeptide and tetrapeptide murein units (uncrosslinked, middle of chain); Two linked disacharide tetrapeptide murein units (uncrosslinked, middle of chain); Two linked disacharide tetrapeptide and tripeptide murein units (uncrosslinked, middle of chain); Two linked disacharide pentapeptide and tripeptide murein units (uncrosslinked, middle of chain); Melibiose; L-Methionine; Undecaprenyl-diphospho-N-acetylmuramoyl-(N-acetylglucosamine)-L-ala-D-glu-meso-2,6-diaminopimeloyl-D-ala-D-ala; Undecaprenyl diphosphate; Methanesulfonate; NMN; Nitrite; UMP; Nitrate; Nitric oxide; Oxaloacetate; Undecaprenyl diphosphate galactose-rhamnose-mannose-abequose-acetyl; Octanoate (n-C8:0); Orotate; Phenylacetic acid; Phthiocerol dimycocerosate A (Mtb); (R)-Pantothenate; Propionate (n-C3:0); L-Prolinylglycine; Putrescine; P-methyltoluene; Pyruvate; Sulfate; Urate; L-Valine; Raffinose; Spermidine; Urea; D-Ribose; L-Rhamnose; Salmochelin-S4; Salicin; D-Sorbitol; Shikimate; Sulfur; Sulfoacetate; Sulfoacetate; D-tartrate; Thiamin; Toluene; Trehalose; Thiosulfate; Uracil; Vanillin; Xanthine; Xanthosine 5'-phosphate; Xanthosine; Xylan (12 backbone units, 3 glcur side chain); Xylan (4 backbone units, 1 glcur side chain); Xylan (8 backbone units, 2 glcur side chain); Xylotriose; D-Xylose; Xylobiose.
Boundary reactions, cytosol, leaves the system: 4-Hydroxy-benzyl alcohol; 5'-deoxyribose; Aminoacetaldehyde; Lipoate (protein bound).